Carbohydrate metabolism > nucleotide sugar biosynthesis > UDP-D-glucose 4-epimerase
Sequoiadendron giganteum, MapMan bin assignment (PLAZA 5.0)

Identifier: 3.13.8
Parent bin: Carbohydrate metabolism > nucleotide sugar biosynthesis

Genes assigned to this bin (3):
- SEGI_26374
- SEGI_37678
- SEGI_05924
